Tricarboxylic acid cycle in Brumimicrobium oceani

Class: Carbohydrate metabolism. Proteins placed by automatic annotation (unreviewed entries).

Sub-pathway: (S)-malate from fumarate
Step 1 of 1: fumarate hydratase (EC 4.2.1.2). Genes: fumC (DIT68_10385, A0A2U2XC12)
  (S)-malate = fumarate + H2O [RHEA:12460]

Sub-pathway: isocitrate from oxaloacetate
Step 1 of 2: citrate synthase (unknown stereospecificity) (EC 2.3.3.16); citrate (Si)-synthase (EC 2.3.3.1). Genes: gltA (DIT68_03440, A0A2U2XET8)
  oxaloacetate + acetyl-CoA + H2O = citrate + CoA + H(+) [RHEA:16845]
Step 2 of 2: aconitate hydratase (EC 4.2.1.3). Genes: DIT68_02095 (A0A2U2XH09)
  citrate = D-threo-isocitrate [RHEA:10336]

Sub-pathway: succinate from succinyl-CoA (ligase route)
Step 1 of 1: succinate--CoA ligase (ADP-forming) (EC 6.2.1.5); succinate--CoA ligase (GDP-forming) (EC 6.2.1.4). Genes: sucD (DIT68_14310, A0A2U2X256), sucC (DIT68_00565, A0A2U2XGG0)
  succinate + ATP + CoA = succinyl-CoA + ADP + phosphate [RHEA:17661]
  GTP + succinate + CoA = succinyl-CoA + GDP + phosphate [RHEA:22120]
